Organism: Lotus japonicus
Source: MapMan bin assignment (MapMan store resource 543)

Genes assigned to this bin (2):
- lotjagi1g1v0077900
- lotjagi6g1v0073300

MapMan bin: Phytohormone action > brassinosteroid > biosynthesis > steroid 3-dehydrogenase (CPD)
Identifier: 11.3.1.2
Parent bin: Phytohormone action > brassinosteroid > biosynthesis
